Malonyl-CoA biosynthesis in Volucribacter psittacicida

Class: Lipid metabolism. Proteins placed by automatic annotation (unreviewed entries).

Sub-pathway: malonyl-CoA from acetyl-CoA
Step 1 of 1: biotin carboxylase (EC 6.3.4.14). Genes: EV694_0682 (A0A4R1FSW7)
  N(6)-biotinyl-L-lysyl-[protein] + hydrogencarbonate + ATP = N(6)-carboxybiotinyl-L-lysyl-[protein] + ADP + phosphate + H(+) [RHEA:13501]
Step 1 of 1: acetyl-CoA carboxytransferase (EC 2.1.3.15). Genes: accD (EV694_0700, A0A4R1FU97), accA (EV694_0237, A0A4R1G591)
  N(6)-carboxybiotinyl-L-lysyl-[protein] + acetyl-CoA = N(6)-biotinyl-L-lysyl-[protein] + malonyl-CoA [RHEA:54728]
